# Lipid metabolism > sphingolipid metabolism > sphingolipid homeostasis > ceramidase activities > alkaline ceramidase *(TOD1)

Organism: Solanum tuberosum
Source: MapMan bin assignment (Mercator4 v7, UniTato)

Genes assigned to this bin (1):
- Soltu.DM.08G006890

Identifier: 5.3.6.1.3
Parent bin: Lipid metabolism > sphingolipid metabolism > sphingolipid homeostasis > ceramidase activities
